Isopentenyl diphosphate biosynthesis via DXP pathway in Streptomyces mobaraensis

Class: Isoprenoid biosynthesis. Proteins placed by automatic annotation (unreviewed entries).

Sub-pathway: isopentenyl diphosphate from 1-deoxy-D-xylulose 5-phosphate
Step 1 of 6: 1-deoxy-D-xylulose-5-phosphate reductoisomerase (EC 1.1.1.267). Genes: dxr (FRZ00_24960, A0A5N5W3N5)
  2-C-methyl-D-erythritol 4-phosphate + NADP(+) = 1-deoxy-D-xylulose 5-phosphate + NADPH + H(+) [RHEA:13717]
Step 2 of 6: 2-C-methyl-D-erythritol 4-phosphate cytidylyltransferase (EC 2.7.7.60). Genes: ispD (FRZ00_30705, A0A5N5W0L5)
  2-C-methyl-D-erythritol 4-phosphate + CTP + H(+) = 4-CDP-2-C-methyl-D-erythritol + diphosphate [RHEA:13429]
Step 3 of 6: 4-(cytidine 5'-diphospho)-2-C-methyl-D-erythritol kinase (EC 2.7.1.148). Genes: ispE (FRZ00_27530, A0A5N5W102)
  4-CDP-2-C-methyl-D-erythritol + ATP = 4-CDP-2-C-methyl-D-erythritol 2-phosphate + ADP + H(+) [RHEA:18437]
Step 4 of 6: 2-C-methyl-D-erythritol 2,4-cyclodiphosphate synthase (EC 4.6.1.12). Genes: ispF (FRZ00_30700, A0A5N5W083)
  4-CDP-2-C-methyl-D-erythritol 2-phosphate = 2-C-methyl-D-erythritol 2,4-cyclic diphosphate + CMP [RHEA:23864]
Step 5 of 6: (E)-4-hydroxy-3-methylbut-2-enyl-diphosphate synthase (flavodoxin) (EC 1.17.7.3). Genes: ispG (FRZ00_13100, A0A5N5WAD0)
  (2E)-4-hydroxy-3-methylbut-2-enyl diphosphate + oxidized [flavodoxin] + H2O + 2 H(+) = 2-C-methyl-D-erythritol 2,4-cyclic diphosphate + reduced [flavodoxin] [RHEA:43604]
